One subsystem of EMBL GEMs Melaminivora alkalimesophila CY1, a genome-scale metabolic model of Melaminivora alkalimesophila CY1: 6 reactions and 4 genes.
The model file names no subsystems; reactions are grouped by the subsystem or pathway that their identifiers have in BiGG, VMH, KEGG or MetaCyc, so a group may be only a fragment of its pathway.

1. Acetyl CoA C acyltransferase  decanoyl CoA, EC 2.3.1.16
   Acetyl-CoA + Decanoyl CoA <=> 3-Oxododecanoyl-CoA + CoA  (cytosol)
   Genes: WP_019373353.1

2. Acetyl CoA C acyltransferase  dodecanoyl CoA
   Acetyl-CoA + Dodecanoyl CoA n C120CoA <=> 3-Oxotetradecanoyl-CoA + CoA  (cytosol)
   Genes: WP_019373353.1

3. Acyl CoA dehydrogenase  2 methylbutnoyl CoA, EC 1.3.99.2
   O2 + 2 2-Methylbutanoyl-CoA => 2 H2O + 2 Trans-2-Methylbut-2-enoyl-CoA  (cytosol)
   Genes: WP_019373936.1

4. Acyl CoA dehydrogenase  decanoyl CoA, EC 1.1.1, 1.3.99.3
   NAD+ + Decanoyl CoA <=> Trans-Dec-2-enoyl-CoA + H+ + NADH  (cytosol)
   Genes: WP_019373936.1 or WP_019375364.1

5. Acyl CoA dehydrogenase  dodecanoyl CoA
   NAD+ + Dodecanoyl CoA n C120CoA <=> H+ + NADH + Trans Dodec 2 enoyl CoA  (cytosol)
   Genes: WP_019373936.1 or WP_019375364.1

6. 3 hydroxyacyl CoA dehydrogenase
   NAD+ + 3-Hydroxy-2-methylpropanoate => H+ + NADH + S Methylmalonate semialdehyde  (cytosol)
   Genes: WP_040436068.1

Subsystem: Lipids